Tetrahydrofolate biosynthesis in Pichia inconspicua

Class: Cofactor biosynthesis. Proteins placed by automatic annotation (unreviewed entries).

Sub-pathway: 4-aminobenzoate from chorismate
Step 1 of 2: aminodeoxychorismate synthase (EC 2.6.1.85). Genes: CANINC_000449 (A0A4T0X637)
  chorismate + L-glutamine = 4-amino-4-deoxychorismate + L-glutamate [RHEA:11672]

Sub-pathway: 7,8-dihydrofolate from 2-amino-4-hydroxy-6-hydroxymethyl-7,8-dihydropteridine diphosphate and 4-aminobenzoate
Step 1 of 2: dihydropteroate synthase (EC 2.5.1.15); 2-amino-4-hydroxy-6-hydroxymethyldihydropteridine diphosphokinase (EC 2.7.6.3). Genes: CANINC_000536 (A0A4T0X5Y3)
  (7,8-dihydropterin-6-yl)methyl diphosphate + 4-aminobenzoate = 7,8-dihydropteroate + diphosphate [RHEA:19949]
  6-hydroxymethyl-7,8-dihydropterin + ATP = (7,8-dihydropterin-6-yl)methyl diphosphate + AMP + H(+) [RHEA:11412]

Not placed at a step:
Other members. Genes: CANINC_003110 (A0A4T0WZZ2)
